One subsystem of EMBL GEMs Streptomyces collinus Tu 365, a genome-scale metabolic model of Streptomyces collinus Tu 365: 3 reactions and 2 genes.
The model file names no subsystems; reactions are grouped by the subsystem or pathway that their identifiers have in BiGG, VMH, KEGG or MetaCyc, so a group may be only a fragment of its pathway.

1. D-glucarate transport via proton symport, reversible
   D-Glucarate [extracellular space] + H+ [extracellular space] <=> D-Glucarate [cytosol] + H+ [cytosol]
   Genes: WP_020941171.1

2. 3-hydroxycinnamic acid transport via proton symport, reversible
   3-hydroxycinnamic acid [extracellular space] + H+ [extracellular space] <=> 3-hydroxycinnamic acid [cytosol] + H+ [cytosol]
   Genes: WP_020939913.1

3. 3-(3-hydroxyphenyl)propionate transport via proton symport, reversible
   3-(3-hydroxy-phenyl)propionate [extracellular space] + H+ [extracellular space] <=> 3-(3-hydroxy-phenyl)propionate [cytosol] + H+ [cytosol]
   Genes: WP_020939913.1

Genes: WP_020941171.1, WP_020939913.1

Subsystem: Putative Transporters